Purine nucleoside salvage in Pseudonocardia sulfidoxydans NBRC 16205

Class: Purine metabolism. Proteins placed by automatic annotation (unreviewed entries).

Member: purine-nucleoside phosphorylase (EC 2.4.2.1). Genes: punA (PSU4_57650, A0A511DPR3)
  a purine 2'-deoxy-D-ribonucleoside + phosphate = a purine nucleobase + 2-deoxy-alpha-D-ribose 1-phosphate [RHEA:36431]
